Pathway: Oxidative phosphorylation - Larus michahellis (yellow-legged gull)
KEGG pathway lmic00190
Organism: Larus michahellis (yellow-legged gull) (Eukaryotes > Animals > Birds > other Neoaves)
Projected from a reference pathway through KEGG orthologs, so not all of it need apply to this organism.
Only part of this genome's gene assignments is listed here.
Class: Metabolism > Energy metabolism

## Reactions
- Succinate + Quinone => Fumarate + Hydroquinone. Quinone + Succinate <=> Hydroquinone + Fumarate (R02164, EC 1.3.5.1). Catalysed by succinate dehydrogenase (ubiquinone) flavoprotein subunit: SDHA (141739329); succinate dehydrogenase (ubiquinone) iron-sulfur subunit: SDHB (141751935); succinate dehydrogenase (ubiquinone) cytochrome b560 subunit: SDHC (141734680); succinate dehydrogenase (ubiquinone) membrane anchor subunit: SDHD (141732333).
- Ubiquinone + NADH + H+ => Ubiquinol + NAD+. Ubiquinone + NADH + H+ + 4 H+ <=> Ubiquinol + NAD+ + 4 H+ (R11945, EC 7.1.1.2). Catalysed by NADH dehydrogenase (ubiquinone) Fe-S protein 1: NDUFS1 (141745943); NADH dehydrogenase (ubiquinone) Fe-S protein 2: NDUFS2 (141734640); NADH dehydrogenase (ubiquinone) Fe-S protein 3: NDUFS3 (141742352); NADH dehydrogenase (ubiquinone) Fe-S protein 7: NDUFS7 (141734162); NADH dehydrogenase (ubiquinone) Fe-S protein 8: NDUFS8 (141742961); NADH dehydrogenase (ubiquinone) flavoprotein 1: NDUFV1 (141742945); NADH dehydrogenase (ubiquinone) flavoprotein 2: NDUFV2 (141739430).
- Ubiquinone + Succinate <=> Ubiquinol + Fumarate (R13223, EC 1.3.5.1). Catalysed by succinate dehydrogenase (ubiquinone) flavoprotein subunit: SDHA; succinate dehydrogenase (ubiquinone) iron-sulfur subunit: SDHB.

## Other genes on the map
- UQCRFS1 (141741889): ubiquinol-cytochrome c reductase iron-sulfur subunit [K00411; EC 7.1.1.8]
- UQCRC1 (141749178): ubiquinol-cytochrome c reductase core subunit 1 [K00414]
- UQCRC2 (141747863): ubiquinol-cytochrome c reductase core subunit 2 [K00415]
- UQCRH (141747072): ubiquinol-cytochrome c reductase subunit 6 [K00416]
- UQCRQ (141749942): ubiquinol-cytochrome c reductase subunit 8 [K00418]
- UQCR10 (141750989): ubiquinol-cytochrome c reductase subunit 9 [K00419]
- UQCR11 (141734127): ubiquinol-cytochrome c reductase subunit 10 [K00420]
- PPA2 (141744115): inorganic pyrophosphatase [K01507; EC 3.6.1.1]
- ATP4A (141735298): H+/K+-exchanging ATPase subunit alpha [K01542; EC 7.2.2.19]
- ATP4B (141737915): H+/K+-exchanging ATPase subunit beta [K01543; EC 7.2.2.19]
- ATP12A (141732425): non-gastric H+/K+-exchanging ATPase [K01544; EC 7.2.2.19]
- ATP5MC1 (141732937): F-type H+-transporting ATPase subunit c [K02128]
- ATP5MC2 (141733905): F-type H+-transporting ATPase subunit c [K02128]
- ATP5ME (141735805): F-type H+-transporting ATPase subunit e [K02129]
- ATP5MF (141747945): F-type H+-transporting ATPase subunit f [K02130]
- ATP5PF (141748289): F-type H+-transporting ATPase subunit 6 [K02131]
- 141735435: F-type H+-transporting ATPase subunit alpha [K02132]
- ATP5F1A (141736331): F-type H+-transporting ATPase subunit alpha [K02132]
- ATP5F1B (141733881): F-type H+-transporting ATPase subunit beta [K02133; EC 7.1.2.2]
- ATP5F1D (141734156): F-type H+-transporting ATPase subunit delta [K02134]
- ATP5F1E (141750475): F-type H+-transporting ATPase subunit epsilon [K02135]
- ATP5F1C (141738086): F-type H+-transporting ATPase subunit gamma [K02136]
- ATP5PO (141748852): F-type H+-transporting ATPase subunit O [K02137]
- ATP5PD (141751106): F-type H+-transporting ATPase subunit d [K02138]
- ATP5MG (141732286): F-type H+-transporting ATPase subunit g [K02140]
- ATP6V1H (141739543): V-type H+-transporting ATPase subunit H [K02144]
- 141734638: V-type H+-transporting ATPase subunit A [K02145; EC 7.1.2.2]
- ATP6V1A (141745584): V-type H+-transporting ATPase subunit A [K02145; EC 7.1.2.2]
- ATP6V0D2 (141739660): V-type H+-transporting ATPase subunit d [K02146]
- ATP6V0D1 (141742000): V-type H+-transporting ATPase subunit d [K02146]
- ATP6V1B2 (141733411): V-type H+-transporting ATPase subunit B [K02147]
- ATP6V1B1 (141743299): V-type H+-transporting ATPase subunit B [K02147]
- ATP6V1C1 (141739745): V-type H+-transporting ATPase subunit C [K02148]
- ATP6V1C2 (141741335): V-type H+-transporting ATPase subunit C [K02148]
- ATP6V1D (141742492): V-type H+-transporting ATPase subunit D [K02149]
- ATP6V1E1 (141742498): V-type H+-transporting ATPase subunit E [K02150]
- ATP6V1F (141737285): V-type H+-transporting ATPase subunit F [K02151]
- ATP6V1G3 (141747816): V-type H+-transporting ATPase subunit G [K02152]
- ATP6V1G1 (141751522): V-type H+-transporting ATPase subunit G [K02152]
- ATP6V0E2 (141745478): V-type H+-transporting ATPase subunit e [K02153]
- ATP6V0E1 (141749815): V-type H+-transporting ATPase subunit e [K02153]
- ATP6V0A1 (141732496): V-type H+-transporting ATPase subunit a [K02154]
- ATP6V0A4 (141737773): V-type H+-transporting ATPase subunit a [K02154]
- TCIRG1 (141742934): V-type H+-transporting ATPase subunit a [K02154]
- ATP6V0A2 (141750937): V-type H+-transporting ATPase subunit a [K02154]
- ATP6V0C (141747150): V-type H+-transporting ATPase 16kDa proteolipid subunit [K02155]
- COX10 (141751099): heme o synthase [K02257; EC 2.5.1.141]
- COX15 (141745476): heme a synthase [K02259; EC 1.17.99.9]
- COX17 (141746075): cytochrome c oxidase assembly protein subunit 17 [K02260]
- COX4I1 (141741752): cytochrome c oxidase subunit 4 [K02263]
- COX5B (141733348): cytochrome c oxidase subunit 5b [K02265]
- COX6A1 (141750974): cytochrome c oxidase subunit 6a [K02266]
- COX6B1 (141735025): cytochrome c oxidase subunit 6b [K02267]
- COX6C (141739724): cytochrome c oxidase subunit 6c [K02268]
- COX7A2L (141740615): cytochrome c oxidase subunit 7a [K02270]
- COX7A2 (141741218): cytochrome c oxidase subunit 7a [K02270]
- COX7B (141748407): cytochrome c oxidase subunit 7b [K02271]
- COX7C (141735965): cytochrome c oxidase subunit 7c [K02272]
- ATP6V0B (141747098): V-type H+-transporting ATPase 21kDa proteolipid subunit [K03661]
- ATP6AP1 (141746887): V-type H+-transporting ATPase S1 subunit [K03662]
- NDUFS4 (141736168): NADH dehydrogenase (ubiquinone) Fe-S protein 4 [K03937]
- NDUFS5 (141733050): NADH dehydrogenase (ubiquinone) Fe-S protein 5 [K03938]
- NDUFS6 (141739335): NADH dehydrogenase (ubiquinone) Fe-S protein 6 [K03939]
- NDUFV3 (141749368): NADH dehydrogenase (ubiquinone) flavoprotein 3 [K03944]
- NDUFA1 (141749048): NADH dehydrogenase (ubiquinone) 1 alpha subcomplex subunit 1 [K03945]
- NDUFA2 (141749886): NADH dehydrogenase (ubiquinone) 1 alpha subcomplex subunit 2 [K03946]
- COXFA4L2 (141733972): NADH dehydrogenase (ubiquinone) 1 alpha subcomplex subunit 4 [K03948]
- COXFA4 (141738797): NADH dehydrogenase (ubiquinone) 1 alpha subcomplex subunit 4 [K03948]
- NDUFA5 (141746793): NADH dehydrogenase (ubiquinone) 1 alpha subcomplex subunit 5 [K03949]
- NDUFA6 (141739808): NADH dehydrogenase (ubiquinone) 1 alpha subcomplex subunit 6 [K03950]
- NDUFA7 (141734325): NADH dehydrogenase (ubiquinone) 1 alpha subcomplex subunit 7 [K03951]
- NDUFA8 (141751465): NADH dehydrogenase (ubiquinone) 1 alpha subcomplex subunit 8 [K03952]
- NDUFA9 (141744098): NADH dehydrogenase (ubiquinone) 1 alpha subcomplex subunit 9 [K03953]
- NDUFA10 (141746854): NADH dehydrogenase (ubiquinone) 1 alpha subcomplex subunit 10 [K03954]
- NDUFAB1 (141747775): NADH dehydrogenase (ubiquinone) 1 alpha/beta subcomplex 1, acyl-carrier protein [K03955]
- NDUFA11 (141734399): NADH dehydrogenase (ubiquinone) 1 alpha subcomplex subunit 11 [K03956]
- NDUFB1 (141742285): NADH dehydrogenase (ubiquinone) 1 beta subcomplex subunit 1 [K03957]
- NDUFB2 (141741645): NADH dehydrogenase (ubiquinone) 1 beta subcomplex subunit 2 [K03958]
- NDUFB3 (141746671): NADH dehydrogenase (ubiquinone) 1 beta subcomplex subunit 3 [K03959]
- NDUFB4 (141746030): NADH dehydrogenase (ubiquinone) 1 beta subcomplex subunit 4 [K03960]
- NDUFB5 (141744438): NADH dehydrogenase (ubiquinone) 1 beta subcomplex subunit 5 [K03961]
- NDUFB8 (141744352): NADH dehydrogenase (ubiquinone) 1 beta subcomplex subunit 8 [K03964]
- NDUFB9 (141739809): NADH dehydrogenase (ubiquinone) 1 beta subcomplex subunit 9 [K03965]
- NDUFB10 (141747085): NADH dehydrogenase (ubiquinone) 1 beta subcomplex subunit 10 [K03966]
- NDUFC1 (141743889): NADH dehydrogenase (ubiquinone) 1 subunit C1 [K03967]
- NDUFC2 (141737535): NADH dehydrogenase (ubiquinone) 1 subunit C2 [K03968]
- CYCS (141738846): cytochrome c [K08738]
- 141746535: cytochrome c [K08738]
- NDUFA12 (141738972): NADH dehydrogenase (ubiquinone) 1 alpha subcomplex subunit 12 [K11352]
- NDUFA13 (141734331): NADH dehydrogenase (ubiquinone) 1 alpha subcomplex subunit 13 [K11353]

## Modules complete in this genome
- NADH dehydrogenase (ubiquinone) Fe-S protein/flavoprotein complex, mitochondria (M00143)
- Succinate dehydrogenase (ubiquinone) (M00148)
- V-type ATPase, eukaryotes (M00160)
